Valine, leucine and isoleucine degradation - Caldanaerobacter subterraneus subsp. tengcongensis
KEGG pathway tte00280
Organism: Caldanaerobacter subterraneus subsp. tengcongensis (Prokaryotes > Bacteria > Clostridia > Caldanaerobacter)
The steps and any description are KEGG's general ones. This genome's genes are matched to them by orthology.
Class: Metabolism > Amino acid metabolism

Propanoyl-CoA metabolism, propanoyl-CoA => succinyl-CoA (module M00741, partly present)
Step 1: Propanoyl-CoA => (S)-Methylmalonyl-CoA. Reaction R01859. No gene is listed for this step.
Step 2: (S)-Methylmalonyl-CoA <=> (R)-Methylmalonyl-CoA. (R)-Methylmalonyl-CoA <=> (S)-Methylmalonyl-CoA (R02765, EC 5.1.99.1). Catalysed by methylmalonyl-CoA/ethylmalonyl-CoA epimerase: GloA2 (TTE1219), GloA3 (TTE2386).
Step 3: (R)-Methylmalonyl-CoA <=> Succinyl-CoA (R00833, EC 5.4.99.2). Catalysed by methylmalonyl-CoA mutase, N-terminal domain: Sbm (TTE1217), Sbm5 (TTE2389); methylmalonyl-CoA mutase, C-terminal domain: Sbm2 (TTE1218), Sbm4 (TTE2388).

Further reactions
* L-Leucine <=> 4-Methyl-2-oxopentanoate. L-Leucine + 2-Oxoglutarate <=> 4-Methyl-2-oxopentanoate + L-Glutamate (R01090, EC 2.6.1.42). Catalysed by branched-chain amino acid aminotransferase: IlvE (TTE0933).
* Enzyme N6-(dihydrolipoyl)lysine => Enzyme N6-(lipoyl)lysine. Enzyme N6-(dihydrolipoyl)lysine + NAD+ <=> Enzyme N6-(lipoyl)lysine + NADH + H+ (R07618, EC 1.8.1.4). Catalysed by dihydrolipoyl dehydrogenase: Lpd2 (TTE1674), Lpd (TTE0088).
* L-Leucine <=> 4-Methyl-2-oxopentanoate. L-Leucine + H2O + NAD+ <=> 4-Methyl-2-oxopentanoate + Ammonia + NADH + H+ (R01088, EC 1.4.1.9). Catalysed by leucine dehydrogenase: GdhA3 (TTE2202), GdhA4 (TTE2203).
* (S)-2-Methylbutanoyl-CoA => 2-Methylbut-2-enoyl-CoA. (S)-2-Methylbutanoyl-CoA + Acceptor <=> 2-Methylbut-2-enoyl-CoA + Reduced acceptor (R03172, EC 1.3.8.1). Catalysed by butyryl-CoA dehydrogenase: CaiA (TTE0545).
* Acetyl-CoA <=> Acetoacetyl-CoA. 2 Acetyl-CoA <=> CoA + Acetoacetyl-CoA (R00238, EC 2.3.1.9). Catalysed by acetyl-CoA C-acetyltransferase: PaaJ (TTE0549).
* 2-Methylpropanoyl-CoA => 2-Methylprop-2-enoyl-CoA. 2-Methylpropanoyl-CoA + Acceptor <=> 2-Methylprop-2-enoyl-CoA + Reduced acceptor (R02661, EC 1.3.8.1). Catalysed by butyryl-CoA dehydrogenase: CaiA.
* L-Valine <=> 3-Methyl-2-oxobutanoic acid. L-Valine + 2-Oxoglutarate <=> 3-Methyl-2-oxobutanoic acid + L-Glutamate (R01214, EC 2.6.1.42). Catalysed by branched-chain amino acid aminotransferase: IlvE.
* L-Valine <=> 3-Methyl-2-oxobutanoic acid. L-Valine + H2O + NAD+ <=> 3-Methyl-2-oxobutanoic acid + Ammonia + NADH + H+ (R01434, EC 1.4.1.9). Catalysed by leucine dehydrogenase: GdhA3, GdhA4.
* L-Isoleucine <=> (S)-3-Methyl-2-oxopentanoic acid. L-Isoleucine + 2-Oxoglutarate <=> (S)-3-Methyl-2-oxopentanoic acid + L-Glutamate (R02199, EC 2.6.1.42). Catalysed by branched-chain amino acid aminotransferase: IlvE.
